Protein homeostasis > ubiquitin-proteasome system > membrane-associated protein degradation > inner nuclear membrane-associated protein degradation (INMAD)
Physcomitrium patens, MapMan bin assignment (MapMan store resource 542)

Identifier: 19.2.4.5
Parent bin: Protein homeostasis > ubiquitin-proteasome system > membrane-associated protein degradation
Child terms with annotated genes: Protein homeostasis > ubiquitin-proteasome system > membrane-associated protein degradation > inner nuclear membrane-associated protein degradation (INMAD) > substrate-to-CDC48 bridging factor (PUX3/4/5) (1)

Protein homeostasis > ubiquitin-proteasome system > membrane-associated protein degradation > inner nuclear membrane-associated protein degradation (INMAD) > substrate-to-CDC48 bridging factor (PUX3/4/5) (1):
- pp3c9_1990v3.1
